Organism: Drosophila melanogaster

Subunits:
Sodium/potassium-transporting ATPase subunit beta-1 (nrv1, UniProt Q9VM86). This is the non-catalytic component of the active enzyme, which catalyzes the hydrolysis of ATP coupled with the exchange of Na(+) and K(+) ions across the plasma membrane. The beta subunit regulates, through assembly of alpha/beta heterodimers, the number of sodium pumps transported to the plasma membrane.
Sodium/potassium-transporting ATPase subunit alpha (Atpalpha, UniProt Q9VDG8), EC 3.6.3.9. This is the catalytic component of the active enzyme, which catalyzes the hydrolysis of ATP coupled with the exchange of sodium and potassium ions across the plasma membrane. This action creates the electrochemical gradient of sodium and potassium ions, providing the energy for active transport of various nutrients.

Transport:
Adenosine triphosphate [Cytoplasm] + Water [Cytoplasm] + Hydrogen Ion [Cytoplasm] + Potassium [Extracellular Space] => Adenosine diphosphate [Cytoplasm] + Phosphate [Cytoplasm] + Hydrogen Ion [Extracellular Space] + Potassium [Cytoplasm]; enzyme in Cell Membrane

Enzyme or complex: Gastric H(+)/K(+) ATPase subunit